EMBL GEMs Fabibacter misakiensis SK 8: Glycine and Serine Metabolism
Organism: Fabibacter misakiensis SK 8
8 reactions and 10 genes.
The model file names no subsystems; reactions are grouped by the subsystem or pathway that their identifiers have in BiGG, VMH, KEGG or MetaCyc, so a group may be only a fragment of its pathway.

- NADP+ + D-Serine <=> 2-Aminomalonate semialdehyde + H+ + NADPH in the cytosol. D-serine dehydrogenase, encoded by WP_069836915.1.
- NADP+ + L-Serine <=> 2-Aminomalonate semialdehyde + H+ + NADPH in the cytosol. L-serine dehydrogenase (EC 1.1.1.276), encoded by WP_069836915.1.
- L-Serine + 5,6,7,8-Tetrahydrofolate <=> Glycine + H2O + 5,10-Methylenetetrahydrofolate in the cytosol. Glycine hydroxymethyltransferase, reversible (EC 2.1.2.1), encoded by WP_069834365.1.
- Acetyl-CoA + Glycine <=> L-2-Amino-3-oxobutanoate + CoA in the cytosol. Glycine C-acetyltransferase (EC 2.3.1.37), encoded by WP_069836965.1 or WP_069837152.1.
- ATP + (R)-Glycerate => D-Glycerate 2-phosphate + ADP + H+ in the cytosol. Glycerate kinase (EC 2.7.1.31), encoded by WP_069834817.1.
- 3-Phospho-D-glycerate + NAD+ => 3-Phosphohydroxypyruvate + H+ + NADH in the cytosol. Phosphoglycerate dehydrogenase (EC 1.1.1.95), encoded by WP_069836743.1 or WP_069836850.1.
- 3-Phosphohydroxypyruvate + L-Glutamate => 2-Oxoglutarate + O-Phospho-L-serine in the cytosol. Phosphoserine transaminase (EC 2.6.1.52), encoded by WP_069836746.1.
- L-Serine => Ammonium + Pyruvate in the cytosol. L-serine deaminase (EC 4.3.1.19), encoded by WP_069833923.1 and WP_069836762.1.